# Virion - Hepatitis viruses - Ahaetulla prasina (Asian vine snake)
KEGG pathway apri03272
Organism: Ahaetulla prasina (Asian vine snake) (Eukaryotes > Animals > Reptiles > Squamata)
Derived from the reference map by orthology, which does not show that the pathway is active here.
Class: Genetic Information Processing > Information processing in viruses

[Genes]
  DPP4 (131202582): dipeptidyl peptidase 4 [K01278; EC 3.4.14.5]
  EGFR (131198824): epidermal growth factor receptor isoform X1 [K04361; EC 2.7.10.1]
  131185311: claudin-34-like [K06087]
  CLDN5 (131185492): claudin-5 [K06087]
  CLDN19 (131186994): claudin-19 [K06087]
  131187208: claudin-16-like [K06087]
  131188043: claudin-like protein ZF-A89 [K06087]
  CLDN3 (131188894): claudin-3 [K06087]
  CLDN4 (131188895): claudin-4 [K06087]
  CLDN20 (131191194): claudin-20 [K06087]
  CLDN23 (131193295): claudin-23 isoform X1 [K06087]
  131197689: claudin-9-like [K06087]
  131198684: claudin-4-like [K06087]
  CLDN7 (131198698): claudin-7 [K06087]
  CLDN12 (131198771): claudin-12 [K06087]
  CLDN15 (131198827): claudin-15 [K06087]
  CLDN8 (131199310): claudin-8 [K06087]
  131199311: claudin-17-like [K06087]
  CLDN10 (131199877): claudin-10 [K06087]
  CLDN14 (131200162): claudin-14 [K06087]
  CLDN11 (131200777): claudin-11 [K06087]
  CLDN1 (131201210): claudin-1 [K06087]
  131201306: claudin-15-like [K06087]
  CLDN16 (131201350): claudin-16 [K06087]
  CLDN18 (131201495): claudin-18 [K06087]
  131203024: claudin-22-like [K06087]
  CLDN25 (131203800): putative claudin-25 [K06087]
  CLDN2 (131205127): claudin-2 [K06087]
  131188411: occludin-like isoform X1 [K06088]
  OCLN (131191140): occludin [K06088]
  HSPG2 (131186980): basement membrane-specific heparan sulfate proteoglycan core protein [K06255]
  CD9 (131201793): CD9 antigen [K06460]
  CD63 (131193408): CD63 antigen [K06497]
  131203997: tetraspanin-6-like [K06497]
  LAMP1 (131199801): lysosome-associated membrane glycoprotein 1 [K06528]
  LAMP2 (131205172): lysosome-associated membrane glycoprotein 2 isoform X1 [K06528]
  EPCAM (131189131): epithelial cell adhesion molecule [K06737]
  TSG101 (131185658): ESCRT-I complex subunit TSG101 [K12183]
  CHMP4B (131195659): charged multivesicular body protein 4A/B [K12194]
  CHMP4A (131196890): charged multivesicular body protein 4A/B [K12194]
  VPS4A (131184366): vacuolar protein sorting-associated protein 4A [K12196]
  VPS4B (131195168): vacuolar protein sorting-associated protein 4B [K12196]
  CHMP1A (131184135): charged multivesicular body protein 1 [K12197]
  CHMP1B (131205135): charged multivesicular body protein 1 [K12197]
  PDCD6IP (131198977): programmed cell death 6-interacting protein [K12200]
  LDLR (131190825): low-density lipoprotein receptor [K12473]
  SCARB1 (131185699): scavenger receptor class B, member 1 [K13885]
  CHMP7 (131203901): charged multivesicular body protein 7 [K15053]
  IST1 (131184415): vacuolar protein sorting-associated protein IST1 [K19476]
  TGOLN2 (131203885): trans-Golgi network integral membrane protein [K27870]
